FMN biosynthesis in Nocardia panacis

Class: Cofactor biosynthesis. Proteins placed by automatic annotation (unreviewed entries).

Sub-pathway: FMN from riboflavin (ATP route)
Step 1 of 1: riboflavin kinase (EC 2.7.1.26); FAD synthase (EC 2.7.7.2). Genes: D5S18_15035 (A0A3A4KL65)
  riboflavin + ATP = FMN + ADP + H(+) [RHEA:14357]
  FMN + ATP + H(+) = FAD + diphosphate [RHEA:17237]
